Organism: Triticum turgidum
Source: MapMan bin assignment (PLAZA 5.0)

Genes assigned to this bin (2):
- TRITD3Av1G206940
- TRITD3Bv1G187400

MapMan bin: Protein biosynthesis > ribosome biogenesis > small ribosomal subunit (SSU) > SSU processome > pre-40S ribosomal subunit nuclear assembly > assembly factor (UTP11)
Identifier: 17.1.3.2.1.12
Parent bin: Protein biosynthesis > ribosome biogenesis > small ribosomal subunit (SSU) > SSU processome > pre-40S ribosomal subunit nuclear assembly
